Organism: Allobogoriella caseilytica. Proteins placed by automatic annotation (unreviewed entries).

Member: apolipoprotein N-acyltransferase (EC 2.3.1.269). Genes: lnt (EDD31_2821, A0A3N2BGL5)
  N-terminal S-1,2-diacyl-sn-glyceryl-L-cysteinyl-[lipoprotein] + a glycerophospholipid = N-acyl-S-1,2-diacyl-sn-glyceryl-L-cysteinyl-[lipoprotein] + a 2-acyl-sn-glycero-3-phospholipid + H(+) [RHEA:48228]

Pathway: lipoprotein biosynthesis (N-acyl transfer) (protein modification) in Allobogoriella caseilytica.
